Chlorophyll cycle

Organism: Capsella rubella
Source: Plant Reactome R-CRU-1119320; GO: chlorophyll cycle (GO:0033354)

Inferred computationally, by protein orthology, from the curated rice pathway; names of forms and residue numbers follow that pathway's proteins.

Part of: Cofactor biosyntheses

Steps:

Step 1: chlorophyll a+diphosphate->chlorophyllide a+phytyl-PP
Equation: chlorophyll a + PPi -> chlorophyllide a + phytyl-PP
Takes place in: plastid stroma
Where:
  phytyl-PP = (E)-3,7,11,15-tetramethylhexadec-2-en-1-yl diphosphate